Protoheme biosynthesis in Parachlamydia acanthamoebae UV-7

Class: Porphyrin-containing compound metabolism. Proteins placed by automatic annotation (unreviewed entries).

Sub-pathway: protoheme from protoporphyrin-IX
Step 1 of 1: protoporphyrin ferrochelatase (EC 4.98.1.1); coproporphyrin ferrochelatase (EC 4.99.1.9). Genes: hemH (PUV_22680, F8L1R1)
  heme b + 2 H(+) = protoporphyrin IX + Fe(2+) [RHEA:22584]
  Fe-coproporphyrin III + 2 H(+) = coproporphyrin III + Fe(2+) [RHEA:49572]

Not placed at a step:
Member: coproporphyrinogen III oxidase (coproporphyrin-forming) (EC 1.3.3.15). Genes: ppox (PUV_05940, F8KX77)
  coproporphyrinogen III + 3 O2 = coproporphyrin III + 3 H2O2 [RHEA:43436]
